Organism: Sphaceloma murrayae. Proteins placed by automatic annotation (unreviewed entries).

Sub-pathway: alpha-D-mannose 1-phosphate from D-fructose 6-phosphate
Step 1 of 2: mannose-6-phosphate isomerase (EC 5.3.1.8). Genes: CAC42_4898 (A0A2K1QPA3), CAC42_5726 (A0A2K1QYZ9)
  D-mannose 6-phosphate = D-fructose 6-phosphate [RHEA:12356]
Step 2 of 2: phosphomannomutase (EC 5.4.2.8). Genes: CAC42_3145 (A0A2K1QS36)
  alpha-D-mannose 1-phosphate = D-mannose 6-phosphate [RHEA:11140]

Sub-pathway: GDP-alpha-D-mannose from alpha-D-mannose 1-phosphate (GTP route)
Step 1 of 1: mannose-1-phosphate guanylyltransferase (EC 2.7.7.13). Genes: CAC42_5743 (A0A2K1QZE7)
  alpha-D-mannose 1-phosphate + GTP + H(+) = GDP-alpha-D-mannose + diphosphate [RHEA:15229]

Pathway: GDP-alpha-D-mannose biosynthesis (nucleotide-sugar biosynthesis) in Sphaceloma murrayae.
